cyanobacterium endosymbiont of Braarudosphaera bigelowii isolate CPSB-1
============================================================

Carbohydrate-active enzymes of this genome, by CAZy family (locus or protein name [GenBank protein]).
Taxonomy ID: 1285375
Lineage: cellular organisms; Bacteria; Bacillati; Cyanobacteriota/Melainabacteria group; Cyanobacteriota; Cyanophyceae; Oscillatoriophycideae; Chroococcales; Aphanothecaceae; Candidatus Atelocyanobacterium; Candidatus Atelocyanobacterium thalassae
Glycoside Hydrolases (GH) in 4 proteins; GlycosylTransferases (GT) in 28 proteins; Carbohydrate Esterases (CE) in 2 proteins; Carbohydrate-Binding Modules (CBM) in 1 proteins

GH3 (1): CPARK_000049400 [BDA39655.1]
GH23 (1): CPARK_000002200 [BDA39183.1]
GH38 (1): CPARK_000096300 [BDA40124.1]
GH116 (1): CPARK_000028100 [BDA39442.1]
GT2 (9): CPARK_000024800 [BDA39409.1]; CPARK_000019700 [BDA39358.1]; CPARK_000046000 [BDA39621.1]; CPARK_000106400 [BDA40226.1]; CPARK_000078600 [BDA39946.1]; CPARK_000067700 [BDA39837.1]; CPARK_000056200 [BDA39722.1]; CPARK_000067600 [BDA39836.1]; CPARK_000063900 [BDA39799.1]
GT4 (6): CPARK_000109100 [BDA40253.1]; CPARK_000109000 [BDA40252.1]; CPARK_000063500 [BDA39795.1]; CPARK_000076500 [BDA39925.1]; CPARK_000054000 [BDA39700.1]; CPARK_000065500 [BDA39815.1]
GT4+GT2 (1): CPARK_000097700 [BDA40139.1]
GT9 (1): CPARK_000003900 [BDA39200.1]
GT19 (1): CPARK_000041300 [BDA39574.1]
GT20 (1): CPARK_000072400 [BDA39884.1]
GT21 (1): CPARK_000066900 [BDA39829.1]
GT26 (1): CPARK_000106800 [BDA40230.1]
GT28 (1): CPARK_000070900 [BDA39869.1]
GT51 (1): CPARK_000051000 [BDA39671.1]
GT119 (2): CPARK_000104100 [BDA40203.1]; CPARK_000111800 [BDA40281.1]
GT121 (1): CPARK_000041500 [BDA39576.1]
GTnc (1): CPARK_000105500 [BDA40217.1]
CE9 (1): CPARK_000083700 [BDA39997.1]
CE11 (1): CPARK_000064700 [BDA39807.1]
CBM50 (1): CPARK_000012800 [BDA39289.1]